Organism: Natranaeroarchaeum sulfidigenes. Proteins placed by automatic annotation (unreviewed entries).

Sub-pathway: carbamoyl phosphate from bicarbonate
Step 1 of 1: carbamoyl-phosphate synthase (glutamine-hydrolyzing) (EC 6.3.5.5). Genes: carA (AArcS_2967, A0A897MUG9)
  hydrogencarbonate + L-glutamine + 2 ATP + H2O = carbamoyl phosphate + L-glutamate + 2 ADP + phosphate + 2 H(+) [RHEA:18633]
  L-glutamine + H2O = L-glutamate + NH4(+) [RHEA:15889]
Step 1 of 1: carbamoyl-phosphate synthase (glutamine-hydrolyzing) (EC 6.3.5.5); carbamoyl-phosphate synthase (ammonia) (EC 6.3.4.16). Genes: carB (AArcS_2959, A0A897N1E0)
  hydrogencarbonate + L-glutamine + 2 ATP + H2O = carbamoyl phosphate + L-glutamate + 2 ADP + phosphate + 2 H(+) [RHEA:18633]
  hydrogencarbonate + NH4(+) + 2 ATP = carbamoyl phosphate + 2 ADP + phosphate + 2 H(+) [RHEA:18029]

Sub-pathway: L-arginine from L-ornithine and carbamoyl phosphate
Step 2 of 3: argininosuccinate synthase (EC 6.3.4.5). Genes: argG (AArcS_3058, A0A897N0P8)
  L-citrulline + L-aspartate + ATP = 2-(N(omega)-L-arginino)succinate + AMP + diphosphate + H(+) [RHEA:10932]
Step 3 of 3: argininosuccinate lyase (EC 4.3.2.1). Genes: argH (AArcS_3059, A0A897N1N9)
  2-(N(omega)-L-arginino)succinate = fumarate + L-arginine [RHEA:24020]

Not placed at a step:
Member: [amino-group carrier protein]-L-2-aminoadipate 6-kinase (EC 2.7.2.17); [amino-group carrier protein]-L-glutamate 6-kinase (EC 2.7.2.19). Genes: argB (AArcS_3063, A0A897MQ12)
  [amino-group carrier protein]-C-terminal-N-(1,4-dicarboxybutan-1-yl)-L-glutamine + ATP = [amino-group carrier protein]-C-terminal-N-(1-carboxy-5-phosphooxy-5-oxopentan-1-yl)-L-glutamine + ADP [RHEA:41944]
  [amino-group carrier protein]-C-terminal-gamma-(L-glutamyl)-L-glutamate + ATP = [amino-group carrier protein]-C-terminal-gamma-(5-phospho-L-glutamyl)-L-glutamate + ADP [RHEA:52632]
Member: [amino-group carrier protein]-6-phospho-L-2-aminoadipate reductase (EC 1.2.1.103); [amino-group carrier protein]-5-phospho-L-glutamate reductase (EC 1.2.1.106). Genes: argC (AArcS_3062, A0A897MZE5)
  [amino-group carrier protein]-C-terminal-N-(1-carboxy-5-oxopentan-1-yl)-L-glutamine + phosphate + NADP(+) = [amino-group carrier protein]-C-terminal-N-(1-carboxy-5-phosphooxy-5-oxopentan-1-yl)-L-glutamine + NADPH + H(+) [RHEA:41948]
  [amino-group carrier protein]-C-terminal-gamma-(L-glutamyl-5-semialdehyde)-L-glutamate + phosphate + NADP(+) = [amino-group carrier protein]-C-terminal-gamma-(5-phospho-L-glutamyl)-L-glutamate + NADPH + H(+) [RHEA:52668]
Member: [amino-group carrier protein]-gamma-(L-ornithyl)-L-glutamate aminotransferase (EC 2.6.1.124); [amino group carrier protein]-gamma-(L-lysyl)-L-glutamate aminotransferase (EC 2.6.1.118). Genes: argD (AArcS_3064, A0A897MVF3)
  [amino-group carrier protein]-C-terminal-gamma-(L-ornithyl)-L-glutamate + 2-oxoglutarate = [amino-group carrier protein]-C-terminal-gamma-(L-glutamyl-5-semialdehyde)-L-glutamate + L-glutamate [RHEA:52672]
  [amino-group carrier protein]-C-terminal-gamma-(L-lysyl)-L-glutamate + 2-oxoglutarate = [amino-group carrier protein]-C-terminal-N-(1-carboxy-5-oxopentan-1-yl)-L-glutamine + L-glutamate [RHEA:41952]
Member: [amino group carrier protein]-ornithine hydrolase (EC 3.5.1.132); [amino group carrier protein]-lysine hydrolase (EC 3.5.1.130). Genes: argE2 (AArcS_3065, A0A897MUP3)
  [amino-group carrier protein]-C-terminal-gamma-(L-ornithyl)-L-glutamate + H2O = [amino-group carrier protein]-C-terminal-L-glutamate + L-ornithine [RHEA:52676]
  [amino-group carrier protein]-C-terminal-gamma-(L-lysyl)-L-glutamate + H2O = [amino-group carrier protein]-C-terminal-L-glutamate + L-lysine [RHEA:48684]

Pathway: L-arginine biosynthesis (amino-acid biosynthesis) in Natranaeroarchaeum sulfidigenes.
